Organism: Lactobacillus porci. Proteins placed by automatic annotation (unreviewed entries).

Sub-pathway: IMP from hypoxanthine
Step 1 of 1: hypoxanthine phosphoribosyltransferase (EC 2.4.2.8). Genes: hpt (FYJ62_07955, A0A6A8MFG9)
  IMP + diphosphate = hypoxanthine + 5-phospho-alpha-D-ribose 1-diphosphate [RHEA:17973]
  GMP + diphosphate = guanine + 5-phospho-alpha-D-ribose 1-diphosphate [RHEA:25424]

Pathway: IMP biosynthesis via salvage pathway (purine metabolism) in Lactobacillus porci.
